Minicystis-rosea (paromita98/RECONSTRUCTION-OF-GENOME-SCALE-METABOLIC-MODEL): choline degradation I
Organism: Minicystis rosea
4 reactions and 8 genes.

1. Choline:(PQQ) 1-oxidoreductase (rxn11935_c0), EC 1.1.99.1
   Choline + Pyrroloquinoline-quinone => Betaine aldehyde + PQQH2  (cytosol)
   Genes: NZ_CP016211_1_6205706_6207178

2. p-cumic alcohol:NAD+ oxidoreductase (rxn01867_c0), EC 1.2.1.8
   H2O + Betaine aldehyde + NAD => 2 H+ + NADH + BET  (cytosol)
   Genes: NZ_CP016211_1_13020387_13018873 or NZ_CP016211_1_14442809_14441385 or NZ_CP016211_1_15299171_15297720 or NZ_CP016211_1_15517280_15515829 or NZ_CP016211_1_2927621_2926167 or NZ_CP016211_1_6107594_6108952 or NZ_CP016211_1_6205706_6207178 or NZ_CP016211_1_6728941_6727532

3. p-Cumic alcohol:NADP+ oxidoreductase (rxn01868_c0), EC 1.2.1.8
   H2O + Betaine aldehyde + NADP <=> 2 H+ + NADPH + BET  (cytosol)
   Genes: NZ_CP016211_1_13020387_13018873 or NZ_CP016211_1_14442809_14441385 or NZ_CP016211_1_15299171_15297720 or NZ_CP016211_1_15517280_15515829 or NZ_CP016211_1_2927621_2926167 or NZ_CP016211_1_6107594_6108952 or NZ_CP016211_1_6205706_6207178 or NZ_CP016211_1_6728941_6727532

4. Choline 1-oxidoreductase (rxn11931_c0), EC 1.1.99.1
   H2O + Betaine aldehyde + Pyrroloquinoline-quinone => H+ + BET + PQQH2  (cytosol)
   Genes: NZ_CP016211_1_6205706_6207178

Genes: NZ_CP016211_1_13020387_13018873, NZ_CP016211_1_14442809_14441385, NZ_CP016211_1_15299171_15297720, NZ_CP016211_1_15517280_15515829, NZ_CP016211_1_2927621_2926167, NZ_CP016211_1_6107594_6108952, NZ_CP016211_1_6205706_6207178, NZ_CP016211_1_6728941_6727532